Organism: Desulfonatronospira thiodismutans ASO3-1. Proteins placed by automatic annotation (unreviewed entries).

Member: demethylmenaquinone methyltransferase (EC 2.1.1.163). Genes: menG (Dthio_PD0563, D6SRC1)
  a 2-demethylmenaquinol + S-adenosyl-L-methionine = a menaquinol + S-adenosyl-L-homocysteine + H(+) [RHEA:42640]

Pathway: ubiquinone biosynthesis (cofactor biosynthesis) in Desulfonatronospira thiodismutans ASO3-1.
